Organism: Sphingopyxis terrae subsp. ummariensis. Proteins placed by automatic annotation (unreviewed entries).

Sub-pathway: pyridoxine 5'-phosphate from D-erythrose 4-phosphate
Step 4 of 5: 4-hydroxythreonine-4-phosphate dehydrogenase (EC 1.1.1.262). Genes: pdxA (SAMN06295984_0677, A0A1Y6EHV4)
  4-(phosphooxy)-L-threonine + NAD(+) = 3-amino-2-oxopropyl phosphate + CO2 + NADH [RHEA:32275]
Step 5 of 5: pyridoxine 5'-phosphate synthase (EC 2.6.99.2). Genes: pdxJ (SAMN06295984_0449, A0A1Y6EDU4)
  3-amino-2-oxopropyl phosphate + 1-deoxy-D-xylulose 5-phosphate = pyridoxine 5'-phosphate + phosphate + 2 H2O + H(+) [RHEA:15265]

Pathway: pyridoxine 5'-phosphate biosynthesis (cofactor biosynthesis) in Sphingopyxis terrae subsp. ummariensis.
